LPS lipid A biosynthesis in Methylophilus medardicus

Class: Bacterial outer membrane biogenesis. Proteins placed by automatic annotation (unreviewed entries).

Member: glucosamine-1-phosphate N-acetyltransferase (EC 2.3.1.157); UDP-N-acetylglucosamine diphosphorylase (EC 2.7.7.23). Genes: glmU (FIU01_12250, A0A5B8CV46)
  alpha-D-glucosamine 1-phosphate + acetyl-CoA = N-acetyl-alpha-D-glucosamine 1-phosphate + CoA + H(+) [RHEA:13725]
  N-acetyl-alpha-D-glucosamine 1-phosphate + UTP + H(+) = UDP-N-acetyl-alpha-D-glucosamine + diphosphate [RHEA:13509]
Member: UDP-3-O-(3-hydroxymyristoyl)glucosamine N-acyltransferase (EC 2.3.1.191). Genes: lpxD (FIU01_04560, A0A5B8CRH4)
  a UDP-3-O-[(3R)-3-hydroxyacyl]-alpha-D-glucosamine + a (3R)-hydroxyacyl-[ACP] = a UDP-2-N,3-O-bis[(3R)-3-hydroxyacyl]-alpha-D-glucosamine + holo-[ACP] + H(+) [RHEA:53836]
Member: lipid-A-disaccharide synthase (EC 2.4.1.182). Genes: lpxB (FIU01_04575, A0A5B8CS18)
  a lipid X + a UDP-2-N,3-O-bis[(3R)-3-hydroxyacyl]-alpha-D-glucosamine = a lipid A disaccharide + UDP + H(+) [RHEA:67828]
